Carbohydrate-active enzymes of one genome, by CAZy family (locus or protein name [GenBank protein]).
Glycoside Hydrolases (GH) in 20 proteins; GlycosylTransferases (GT) in 21 proteins; Carbohydrate Esterases (CE) in 3 proteins; Carbohydrate-Binding Modules (CBM) in 4 proteins

GH3 (1): E4664_14285 (NagZ) [QBY15092.1]
GH19 (1): E4664_10670 [QBY14481.1]
GH23 (5): E4664_15885 [QBY15374.1]; E4664_01435 [QBY12841.1]; E4664_01455 [QBY12844.1]; E4664_08055 [QBY14010.1]; E4664_19315 [QBY15981.1]
GH23+CBM50+CBM50+CBM50+CBM50+CBM50+CBM50+CBM50+CBM50 (1): E4664_11530 [QBY14632.1]
GH24 (2): E4664_08020 [QBY14005.1]; E4664_03515 [QBY13188.1]
GH25 (1): E4664_15840 [QBY15365.1]
GH103 (2): E4664_16775 [QBY16218.1]; E4664_02955 (MltB) [QBY13115.1]
GH108 (4): E4664_05680 [QBY13587.1]; E4664_11650 [QBY14651.1]; E4664_10260 (fragment) [QBY14407.1]; E4664_10325 [QBY14418.1]
GHnc (2): E4664_01975 (MltG) [QBY12939.1]; E4664_02950 [QBY13114.1]
GT2 (6): E4664_12300 (PgaC) [QBY14755.1]; E4664_02195 [QBY12977.1]; E4664_04090 [QBY13292.1]; E4664_04465 (PgaC) [QBY13363.1]; E4664_01685 [QBY12885.1]; E4664_00145 [QBY12615.1]
GT4 (5): E4664_16435 [QBY15471.1]; E4664_14600 [QBY15150.1]; E4664_00150 [QBY12616.1]; E4664_16455 [QBY15475.1]; E4664_14275 [QBY16196.1]
GT19 (1): E4664_07635 [QBY13936.1]
GT20 (1): E4664_12995 (fragment) [QBY16179.1]
GT25 (1): E4664_00160 [QBY12618.1]
GT28 (1): E4664_17710 (MurG) [QBY15697.1]
GT30 (1): E4664_17830 [QBY15721.1]
GT32 (1): E4664_00170 [QBY16062.1]
GT51 (3): E4664_12045 (MtgA) [QBY14714.1]; E4664_18435 (PonA) [QBY15825.1]; E4664_03670 (MrcB) [QBY13217.1]
GT119 (1): E4664_15530 (FtsW) [QBY15308.1]
CE4 (1): E4664_17635 (PuuE) [QBY15682.1]
CE4+GH153 (1): E4664_12305 (PgaB) [QBY14756.1]
CE11 (1): E4664_17740 [QBY15703.1]
CBM50 (3): E4664_12910 (LysM) [QBY14861.1]; E4664_02480 [QBY13031.1]; E4664_15955 [QBY15383.1]

Together, these records describe Acinetobacter baumannii CIAT758.